MapMan bin: Cytoskeleton organisation > microfilament network > actin polymerisation > formin actin filament elongation factor activities
Species: Aegilops tauschii
Database: MapMan bin assignment (PLAZA 5.0)
Identifier: 20.2.2.6
Parent bin: Cytoskeleton organisation > microfilament network > actin polymerisation
Child terms with annotated genes: Cytoskeleton organisation > microfilament network > actin polymerisation > formin actin filament elongation factor activities > group-I formin (9); Cytoskeleton organisation > microfilament network > actin polymerisation > formin actin filament elongation factor activities > group-II formin (3)

Cytoskeleton organisation > microfilament network > actin polymerisation > formin actin filament elongation factor activities > group-I formin (9):
- AET2Gv20386400
- AET6Gv20350500
- AET2Gv20456800
- AET5Gv20709500
- AET6Gv20771400
- AET3Gv20885800
- AET2Gv20071700
- AET1Gv20029400
- AET4Gv20640000

Cytoskeleton organisation > microfilament network > actin polymerisation > formin actin filament elongation factor activities > group-II formin (3):
- AET2Gv20871600
- AET1Gv20191000
- AET6Gv20880100
